Organism: Setaria italica
Source: MapMan bin assignment (PLAZA 5.0)

Genes assigned to this bin (1):
- Seita.9G120500

MapMan bin: Cell cycle organisation > mitosis and meiosis > meiotic recombination > DNA strand exchange > HOP2-MND1 presynaptic filament stabilization complex > component HOP2
Identifier: 13.3.5.4.5.2
Parent bin: Cell cycle organisation > mitosis and meiosis > meiotic recombination > DNA strand exchange > HOP2-MND1 presynaptic filament stabilization complex
